# Alanine, aspartate and glutamate metabolism - Dermacoccus sp. PAMC28757
KEGG pathway derm00250
Organism: Dermacoccus sp. PAMC28757 (Prokaryotes > Bacteria > Actinomycetota > Dermacoccus)
Projected from a reference pathway through KEGG orthologs, so not all of it need apply to this organism.
Class: Metabolism > Amino acid metabolism

GABA (gamma-Aminobutyrate) shunt (module M00027, partly present):
1) L-Glutamate => 4-Aminobutanoate. Reaction R00261. No gene is listed for this step.
2) 4-Aminobutanoate <=> Succinate semialdehyde. 4-Aminobutanoate + 2-Oxoglutarate <=> Succinate semialdehyde + L-Glutamate (R01648, EC 2.6.1.19). Catalysed by 4-aminobutyrate aminotransferase / (S)-3-amino-2-methylpropionate transaminase / 5-aminovalerate transaminase: gabT (H7F30_05020).
3) Succinate semialdehyde => Succinate. Succinate semialdehyde + NAD+ + H2O <=> Succinate + NADH + H+ (R00713, EC 1.2.1.16). Catalysed by succinate-semialdehyde dehydrogenase / glutarate-semialdehyde dehydrogenase: H7F30_01550, H7F30_03880, H7F30_05010, H7F30_05015, H7F30_05995, H7F30_07120. Alternatively: Succinate semialdehyde + NADP+ + H2O <=> Succinate + NADPH + H+ (R00714, EC 1.2.1.16, 1.2.1.79). Catalysed by succinate-semialdehyde dehydrogenase / glutarate-semialdehyde dehydrogenase: H7F30_01550, H7F30_03880, H7F30_05010, H7F30_05015, H7F30_05995, H7F30_07120.

Further reactions:
- L-Glutamate <=> Ammonia + 2-Oxoglutarate. L-Glutamate + NAD+ + H2O <=> 2-Oxoglutarate + Ammonia + NADH + H+ (R00243, EC 1.4.1.2). Catalysed by glutamate dehydrogenase: H7F30_08050.
- L-Glutamate <=> Ammonia + 2-Oxoglutarate. L-Glutamate + NADP+ + H2O <=> 2-Oxoglutarate + Ammonia + NADPH + H+ (R00248, EC 1.4.1.13, 1.4.1.4). Catalysed by glutamate dehydrogenase (NADP+): gdhA (H7F30_14040); glutamate synthase (NADPH) large chain: gltB (H7F30_10065); glutamate synthase (NADPH) small chain: H7F30_10070.
- L-Glutamine + 2-Oxoglutarate => L-Glutamate. 2 L-Glutamate + NADP+ <=> L-Glutamine + 2-Oxoglutarate + NADPH + H+ (R00114, EC 1.4.1.13). Catalysed by glutamate synthase (NADPH) large chain: gltB; glutamate synthase (NADPH) small chain: H7F30_10070.
- L-Glutamate => L-Glutamine. ATP + L-Glutamate + Ammonia <=> ADP + Orthophosphate + L-Glutamine (R00253, EC 6.3.1.2). Catalysed by glutamine synthetase: glnA (H7F30_09485), glnA (H7F30_12185), H7F30_02155.
- L-Glutamine => Ammonia + L-Glutamate. L-Glutamine + H2O <=> L-Glutamate + Ammonia (R00256, EC 3.5.1.2, 6.3.5.5). Catalysed by glutaminase: H7F30_02720; carbamoyl-phosphate synthase large subunit: carB (H7F30_09875); carbamoyl-phosphate synthase small subunit: carA (H7F30_09870); phosphoribosylformylglycinamidine synthase subunit PurQ / glutaminase: purQ (H7F30_05820).
- L-Glutamine => Carbamoyl phosphate. 2 ATP + L-Glutamine + HCO3- + H2O <=> 2 ADP + Orthophosphate + L-Glutamate + Carbamoyl phosphate (R00575, EC 6.3.5.5). Catalysed by carbamoyl-phosphate synthase large subunit: carB; carbamoyl-phosphate synthase small subunit: carA.
- L-Glutamine => D-Glucosamine 6-phosphate. L-Glutamine + D-Fructose 6-phosphate <=> L-Glutamate + D-Glucosamine 6-phosphate (R00768, EC 2.6.1.16). Catalysed by glutamine---fructose-6-phosphate transaminase (isomerizing): glmS (H7F30_07030).
- L-Glutamine => 5-Phosphoribosylamine. 5-Phosphoribosylamine + Diphosphate + L-Glutamate <=> L-Glutamine + 5-Phospho-alpha-D-ribose 1-diphosphate + H2O (R01072, EC 2.4.2.14). Catalysed by amidophosphoribosyltransferase: H7F30_05870.
- (S)-1-Pyrroline-5-carboxylate <=> L-Glutamate. (S)-1-Pyrroline-5-carboxylate + NAD+ + 2 H2O <=> L-Glutamate + NADH + H+ (R00707, EC 1.2.1.88). Catalysed by RHH-type transcriptional regulator, proline utilization regulon repressor / proline dehydrogenase / delta 1-pyrroline-5-carboxylate dehydrogenase: H7F30_04705.
- (S)-1-Pyrroline-5-carboxylate <=> L-Glutamate. (S)-1-Pyrroline-5-carboxylate + NADP+ + 2 H2O <=> L-Glutamate + NADPH + H+ (R00708, EC 1.2.1.88). Catalysed by RHH-type transcriptional regulator, proline utilization regulon repressor / proline dehydrogenase / delta 1-pyrroline-5-carboxylate dehydrogenase: H7F30_04705.
- L-Alanine <=> Pyruvate. L-Alanine + 2-Oxoglutarate <=> Pyruvate + L-Glutamate (R00258, EC 2.6.1.2). Catalysed by alanine-synthesizing transaminase: H7F30_11140.
- L-Asparagine => L-Aspartate. L-Asparagine + H2O <=> L-Aspartate + Ammonia (R00485, EC 3.5.1.1). Catalysed by L-asparaginase: H7F30_09730.
- L-Aspartate => N6-(1,2-Dicarboxyethyl)-AMP. GTP + IMP + L-Aspartate <=> GDP + Orthophosphate + N6-(1,2-Dicarboxyethyl)-AMP (R01135, EC 6.3.4.4). Catalysed by adenylosuccinate synthase: H7F30_05745.
- N6-(1,2-Dicarboxyethyl)-AMP => Fumarate. N6-(1,2-Dicarboxyethyl)-AMP <=> Fumarate + AMP (R01083, EC 4.3.2.2). Catalysed by adenylosuccinate lyase: purB (H7F30_01685).
- L-Aspartate => N-Carbamoyl-L-aspartate. Carbamoyl phosphate + L-Aspartate <=> Orthophosphate + N-Carbamoyl-L-aspartate (R01397, EC 2.1.3.2). Catalysed by aspartate carbamoyltransferase catalytic subunit: H7F30_09860.
- L-Aspartate => N-(L-Arginino)succinate. ATP + L-Citrulline + L-Aspartate <=> AMP + Diphosphate + N-(L-Arginino)succinate (R01954, EC 6.3.4.5). Catalysed by argininosuccinate synthase: argG (H7F30_11440).
- N-(L-Arginino)succinate => Fumarate. N-(L-Arginino)succinate <=> Fumarate + L-Arginine (R01086, EC 4.3.2.1). Catalysed by argininosuccinate lyase: argH (H7F30_09625).

Compounds on the reference map, across all species:
Ammonia; Pyruvate; L-Glutamate; 2-Oxoglutarate; Oxaloacetate; L-Alanine; Succinate; L-Aspartate; L-Glutamine; Fumarate; L-Asparagine; Citrate; Carbamoyl phosphate; Succinate semialdehyde; 4-Aminobutanoate; D-Glucosamine 6-phosphate; D-Aspartate; N-Carbamoyl-L-aspartate; 2-Oxoglutaramate; N-Acetyl-L-aspartate; 2-Oxosuccinamate; 5-Phosphoribosylamine; N-(L-Arginino)succinate; N6-(1,2-Dicarboxyethyl)-AMP; (S)-1-Pyrroline-5-carboxylate; N-Acetylaspartylglutamate; beta-Citryl-L-glutamate; N-Acetylaspartylglutamylglutamate

Related pathways:
- Glycolysis / Gluconeogenesis; Citrate cycle (TCA cycle); Arginine biosynthesis; Purine metabolism; Pyrimidine metabolism; Glycine, serine and threonine metabolism; Monobactam biosynthesis; Lysine biosynthesis; Arginine and proline metabolism; Histidine metabolism; beta-Alanine metabolism; Cyanoamino acid metabolism; D-Amino acid metabolism; Glutathione metabolism; Amino sugar and nucleotide sugar metabolism; Pyruvate metabolism; Glyoxylate and dicarboxylate metabolism; Butanoate metabolism; C5-Branched dibasic acid metabolism; Nicotinate and nicotinamide metabolism; Pantothenate and CoA biosynthesis; Porphyrin metabolism; Nitrogen metabolism
